Valine, leucine and isoleucine biosynthesis in Streptomyces flavogriseus (strain ATCC 33331 / DSM 40990 / IAF-45CD)
Subsystem of Path2Models BMID000000141976, a genome-scale metabolic model of Streptomyces flavogriseus (strain ATCC 33331 / DSM 40990 / IAF-45CD). It holds 24 reactions and 30 genes.
The model assigns no subsystems; reactions are grouped by the KEGG pathway of their KEGG reaction, so a group may be only a fragment of its pathway. Arrows are two-way because the pipeline did not curate directions.

1. R03898, EC 4.2.1.35
   H2O + citraconate(2-) ⇌ D-erythro-3-methylmalate(2-)  (intracellular)
   Genes: Sfla_1748 or Sfla_1749

2. (2R,3S)-3-methylmalate:NAD+ oxidoreductase, EC 1.1.1.85, 1.1.1.n5
   NADH(2-) + CO(2) + 2-oxobutanoate ⇌ D-erythro-3-methylmalate(2-) + NAD(+)  (intracellular)
   Genes: Sfla_1816

3. L-Valine:NAD+ oxidoreductase(deaminating), EC 1.4.1.23, 1.4.1.9
   H(+) + NADH(2-) + NH4(+) + 3-methyl-2-oxobutanoate ⇌ L-valine zwitterion + H2O + NAD(+)  (intracellular)
   Genes: Sfla_3000 or Sfla_1815 or Sfla_2282 or Sfla_4847 or Sfla_5293

4. 3-Isopropylmalate:NAD+ oxidoreductase, EC 1.1.1.85
   H(+) + NADH(2-) + (2S)-2-isopropyl-3-oxosuccinate(2-) ⇌ NAD(+) + (2R,3S)-3-isopropylmalate(2-)  (intracellular)
   Genes: Sfla_1816

5. 3-Isopropylmalate hydro-lyase, EC 4.2.1.33
   (2R,3S)-3-isopropylmalate(2-) ⇌ 2-isopropylmaleate(2-) + H2O  (intracellular)
   Genes: Sfla_1748 or Sfla_1749 or MetaCyc_GI5Y_1757_MONOMER or MetaCyc_GI5Y_1758_MONOMER

6. 2-Isopropylmalate hydro-lyase, EC 4.2.1.33
   (2S)-2-isopropylmalate(2-) ⇌ 2-isopropylmaleate(2-) + H2O  (intracellular)
   Genes: Sfla_1748 or Sfla_1749 or MetaCyc_GI5Y_1757_MONOMER or MetaCyc_GI5Y_1758_MONOMER

7. L-leucine:NAD+ oxidoreductase (deaminating), EC 1.4.1.9
   H(+) + NADH(2-) + NH4(+) + 4-methyl-2-oxopentanoate ⇌ L-leucine zwitterion + H2O + NAD(+)  (intracellular)
   Genes: Sfla_1815 or Sfla_5293

8. L-Leucine:2-oxoglutarate aminotransferase, EC 2.6.1.42, 2.6.1.6, 2.6.1.67
   4-methyl-2-oxopentanoate + L-glutamate ⇌ L-leucine zwitterion + 2-oxoglutarate  (intracellular)
   Genes: Sfla_1815 or Sfla_5293 or MetaCyc_GI5Y_1829_MONOMER

9. L-Valine:2-oxoglutarate aminotransferase, EC 2.6.1.42, 2.6.1.6
   3-methyl-2-oxobutanoate + L-glutamate ⇌ L-valine zwitterion + 2-oxoglutarate  (intracellular)
   Genes: Sfla_1815 or Sfla_5293 or Sfla_2282 or Sfla_3000 or Sfla_4847 or MetaCyc_GI5Y_1829_MONOMER

10. L-Isoleucine:2-oxoglutarate aminotransferase, EC 2.6.1.42, 2.6.1.67
   2-oxoglutarate + L-isoleucine zwitterion ⇌ (S)-3-methyl-2-oxovalerate + L-glutamate  (intracellular)
   Genes: Sfla_1815 or Sfla_5293 or MetaCyc_GI5Y_1829_MONOMER

11. (R)-2,3-Dihydroxy-3-methylpentanoate hydro-lyase, EC 4.2.1.9
   H2O + (S)-3-methyl-2-oxovalerate ⇌ (2R,3R)-2,3-dihydroxy-3-methylpentanoate  (intracellular)
   Genes: Sfla_3526 or Sfla_4923 or Sfla_6357 or MetaCyc_GI5Y_3572_MONOMER or MetaCyc_GI5Y_4997_MONOMER or MetaCyc_GI5Y_6445_MONOMER

12. (R)-2,3-Dihydroxy-3-methylpentanoate:NADP+ oxidoreductase (isomerizing), EC 1.1.1.86
   H(+) + (R)-3-hydroxy-3-methyl-2-oxopentanoate + NADPH ⇌ (2R,3R)-2,3-dihydroxy-3-methylpentanoate + NADP(+)  (intracellular)
   Genes: Sfla_1824

13. (R)-2,3-Dihydroxy-3-methylbutanoate:NADP+ oxidoreductase (isomerizing), EC 1.1.1.86
   H(+) + 3-hydroxy-3-methyl-2-oxobutanoate + NADPH ⇌ NADP(+) + 2,3-dihydroxy-3-methylbutanoate  (intracellular)
   Genes: Sfla_1824

14. 2,3-Dihydroxy-3-methylbutanoate hydro-lyase, EC 4.2.1.9
   2,3-dihydroxy-3-methylbutanoate ⇌ H2O + 3-methyl-2-oxobutanoate  (intracellular)
   Genes: Sfla_3526 or Sfla_4923 or Sfla_6357 or MetaCyc_GI5Y_3572_MONOMER or MetaCyc_GI5Y_4997_MONOMER or MetaCyc_GI5Y_6445_MONOMER

15. acetyl-CoA:3-methyl-2-oxobutanoate C-acetyltransferase (thioester-hydrolysing, carboxymethyl-forming), EC 2.3.3.13, 4.1.3.12
   H2O + acetyl-CoA(4-) + 3-methyl-2-oxobutanoate ⇌ H(+) + CoA + (2S)-2-isopropylmalate(2-)  (intracellular)
   Genes: Sfla_1812 or Sfla_4349 or MetaCyc_GI5Y_1826_MONOMER or MetaCyc_GI5Y_4417_MONOMER

16. L-Valine:pyruvate aminotransferase, EC 2.6.1.66
   3-methyl-2-oxobutanoate + L-alanine zwitterion ⇌ L-valine zwitterion + pyruvate  (intracellular)
   Genes: Sfla_2282 or Sfla_4847 or Sfla_1815 or Sfla_3000 or Sfla_5293

17. pyruvate:2-oxobutanoate acetaldehydetransferase (decarboxylating), EC 2.2.1.6, 4.1.3.18
   H(+) + 2-oxobutanoate + pyruvate ⇌ (S)-2-hydroxy-2-ethyl-3-oxobutanoate + CO(2)  (intracellular)
   Genes: Sfla_0032 or Sfla_1825 or Sfla_1826 or Sfla_4141 or MetaCyc_GI5Y_1839_MONOMER

18. (S)-2-Aceto-2-hydroxybutanoate:NADP+ oxidoreductase (isomerizing), EC 1.1.1.86, 5.4.99.3
   (S)-2-hydroxy-2-ethyl-3-oxobutanoate ⇌ (R)-3-hydroxy-3-methyl-2-oxopentanoate  (intracellular)
   Genes: Sfla_1824

19. pyruvate:pyruvate acetaldehydetransferase (decarboxylating), EC 2.2.1.6, 4.1.3.18
   H(+) + 2 pyruvate ⇌ CO(2) + 2-acetyllactate  (intracellular)
   Genes: Sfla_0032 or Sfla_1825 or Sfla_1826 or Sfla_4141 or MetaCyc_GI5Y_1839_MONOMER

20. 2-Acetolactate methylmutase, EC 1.1.1.86, 5.4.99.3
   3-hydroxy-3-methyl-2-oxobutanoate ⇌ 2-acetyllactate  (intracellular)
   Genes: Sfla_1824

21. R01652, EC 1.1.1.85
   H(+) + (2S)-2-isopropyl-3-oxosuccinate(2-) ⇌ CO(2) + 4-methyl-2-oxopentanoate  (intracellular)
   Genes: Sfla_1816

22. L-Isoleucine:NAD+ oxidoreductase(deaminating), EC 1.4.1.9
   H2O + L-isoleucine zwitterion + NAD(+) ⇌ H(+) + NADH(2-) + NH4(+) + (S)-3-methyl-2-oxovalerate  (intracellular)
   Genes: Sfla_1815 or Sfla_5293

23. L-threonine ammonia-lyase (2-oxobutanoate-forming), EC 4.3.1.19
   NH4(+) + 2-oxobutanoate ⇌ L-threonine zwitterion  (intracellular)
   Genes: Sfla_2308 or MetaCyc_GI5Y_1884_MONOMER or MetaCyc_GI5Y_2325_MONOMER

24. (R)-2-Methylmalate hydro-lyase, EC 4.2.1.35
   H2O + citraconate(2-) ⇌ D-citramalate(2-)  (intracellular)
   Genes: Sfla_1748 or Sfla_1749